Tricarboxylic acid cycle in Acetivibrio saccincola

Class: Carbohydrate metabolism. Proteins placed by automatic annotation (unreviewed entries).

Sub-pathway: isocitrate from oxaloacetate
Step 1 of 2: citrate synthase (unknown stereospecificity) (EC 2.3.3.16); citrate (Si)-synthase (EC 2.3.3.1). Genes: gltA (HVS_02470, A0A2K9DZ80)
  oxaloacetate + acetyl-CoA + H2O = citrate + CoA + H(+) [RHEA:16845]

Not placed at a step:
Other members. Genes: hacA (HVS_12355, A0A2K9EDY4)
